Ribosome biogenesis in eukaryotes - Halomonas cupida
KEGG pathway hck03008
Organism: Halomonas cupida (Prokaryotes > Bacteria > other Gammaproteobacteria > Halomonas)
Genes are placed on KEGG's reference pathway by orthology. The organism may not use every step.
Class: Genetic Information Processing > Translation

[Genes]
rnc (MRB56_13895): (GenBank) ribonuclease III [K03685; EC 3.1.26.3]
orn (MRB56_17510): (GenBank) oligoribonuclease [K13288; EC 3.1.-.-]
MRB56_18905: serine protein kinase RIO [K07178; EC 2.7.11.1]
